# Virion - Ebolavirus, Lyssavirus and Morbillivirus - Microtus oregoni (creeping vole)
KEGG pathway morg03265
Organism: Microtus oregoni (creeping vole) (Eukaryotes > Animals > Mammals > Rodents)
The steps and any description are KEGG's general ones. This genome's genes are matched to them by orthology.
Class: Genetic Information Processing > Information processing in viruses

## Genes
- Ngfr (121456105): tumor necrosis factor receptor superfamily member 16 [K02583]
- Cd46 (121435883): membrane cofactor protein [K04007]
- 121449285: membrane cofactor protein-like [K04007]
- 121439103: nicotinic acetylcholine receptor alpha-1 [K04803]
- Chrna1 (121439263): nicotinic acetylcholine receptor alpha-1 [K04803]
- Ncam1 (121438206): neural cell adhesion molecule 1 isoform X1 [K06491]
- Ncam2 (121465331): neural cell adhesion molecule 2 isoform X1 [K06491]
- Slamf1 (121442109): signaling lymphocytic activation molecule [K06536]
- 121464692: CD209 antigen-like protein C [K06563]
- 121464693: CD209 antigen-like protein C [K06563]
- 121464694: CD209 antigen-like protein C [K06563]
- 121464976: LOW QUALITY PROTEIN: CD209 antigen-like protein B [K06563]
- 121465020: CD209 antigen-like protein A [K06563]
- 121465037: CD209 antigen-like protein E [K06563]
- 121465151: CD209 antigen-like protein C [K06563]
- Nectin4 (121442065): nectin-4 isoform X1 [K06593]
- 121455202: nectin-4 isoform X1 [K06593]
- 121456663: asialoglycoprotein receptor 1-like isoform X1 [K10063]
- Npc1 (121453268): Niemann-Pick C1 protein [K12385]
- 121442022: low affinity immunoglobulin gamma Fc region receptor II-like [K12560]
- 121455099: low affinity immunoglobulin gamma Fc region receptor II-like [K12560]
